Organism: Methanocaldococcus bathoardescens. Proteins placed by automatic annotation (unreviewed entries).

Sub-pathway: GMP from XMP (L-Gln route)
Step 1 of 1: GMP synthase (glutamine-hydrolyzing) (EC 6.3.5.2). Genes: guaAA (JH146_0300, A0A076LAE3), guaAB (JH146_0716, A0A076LJ51)
  XMP + L-glutamine + ATP + H2O = GMP + L-glutamate + AMP + diphosphate + 2 H(+) [RHEA:11680]

Pathway: GMP biosynthesis (purine metabolism) in Methanocaldococcus bathoardescens.
